MapMan bin: RNA biosynthesis > transcriptional regulation > NIN-like  transcription factor superfamily > transcription factor (NLP)
Species: Salvia bowleyana
Database: MapMan bin assignment (PLAZA 5.0)
Identifier: 15.5.6.2
Parent bin: RNA biosynthesis > transcriptional regulation > NIN-like  transcription factor superfamily

Genes assigned to this bin (10):
SalBow1G0991, SalBow2G0367, SalBow3G2285, SalBow4G0297, SalBow4G2976, SalBow4G3141, SalBow5G1701, SalBow5G5349, SalBow6G6638, SalBow7G0713
